Organism: Streptomyces sparsogenes DSM 40356. Proteins placed by automatic annotation (unreviewed entries).

Sub-pathway: CoA from (R)-pantothenate
Step 1 of 5: pantothenate kinase (EC 2.7.1.33). Genes: coaX (SPAR_15977, A0A1R1SJL5), coaA (SPAR_11057, A0A1R1SM73)
  (R)-pantothenate + ATP = (R)-4'-phosphopantothenate + ADP + H(+) [RHEA:16373]
Step 3 of 5: phosphopantothenoylcysteine decarboxylase (EC 4.1.1.36); phosphopantothenate--cysteine ligase (CTP) (EC 6.3.2.5). Genes: coaBC (SPAR_00315, A0A1R1STT6)
  N-[(R)-4-phosphopantothenoyl]-L-cysteine + H(+) = (R)-4'-phosphopantetheine + CO2 [RHEA:16793]
  (R)-4'-phosphopantothenate + L-cysteine + CTP = N-[(R)-4-phosphopantothenoyl]-L-cysteine + CMP + diphosphate + H(+) [RHEA:19397]
Step 4 of 5: pantetheine-phosphate adenylyltransferase (EC 2.7.7.3). Genes: coaD (SPAR_05335, A0A1R1SQJ6)
  (R)-4'-phosphopantetheine + ATP + H(+) = 3'-dephospho-CoA + diphosphate [RHEA:19801]
Step 5 of 5: dephospho-CoA kinase (EC 2.7.1.24). Genes: coaE (SPAR_20290, A0A1R1SH69)
  3'-dephospho-CoA + ATP = ADP + CoA + H(+) [RHEA:18245]

Pathway: coenzyme A biosynthesis (cofactor biosynthesis) in Streptomyces sparsogenes DSM 40356.
